Glycerol degradation via glycerol kinase pathway in Allostreptomyces psammosilenae

Class: Polyol metabolism. Proteins placed by automatic annotation (unreviewed entries).

Sub-pathway: sn-glycerol 3-phosphate from glycerol
Step 1 of 1: glycerol kinase (EC 2.7.1.30). Genes: glpK (FHU37_004341, A0A853AA54)
  glycerol + ATP = sn-glycerol 3-phosphate + ADP + H(+) [RHEA:21644]
